DTTP biosynthesis in Pyruvatibacter mobilis

Class: Pyrimidine metabolism. Proteins placed by automatic annotation (unreviewed entries).

Member: thymidylate synthase (EC 2.1.1.45). Genes: thyA (GTQ45_12685, A0A845QF03)
  dUMP + (6R)-5,10-methylene-5,6,7,8-tetrahydrofolate = 7,8-dihydrofolate + dTMP [RHEA:12104]
